Organism: Mycobacterium helveticum. Proteins placed by automatic annotation (unreviewed entries).

Other members. Genes: efp (FPZ47_10935, A0A557XVC5)

Pathway: polypeptide chain elongation (protein biosynthesis) in Mycobacterium helveticum.
